Tetrahydrofolylpolyglutamate biosynthesis in Aspergillus coremiiformis

Class: Cofactor biosynthesis. Proteins placed by automatic annotation (unreviewed entries).

Member: tetrahydrofolate synthase (EC 6.3.2.17). Genes: BDV28DRAFT_145927 (A0A5N6ZHM2)
  (6S)-5,6,7,8-tetrahydrofolyl-(gamma-L-Glu)(n) + L-glutamate + ATP = (6S)-5,6,7,8-tetrahydrofolyl-(gamma-L-Glu)(n+1) + ADP + phosphate + H(+) [RHEA:10580]
Member: dihydrofolate synthase (EC 6.3.2.12). Genes: BDV28DRAFT_137096 (A0A5N6Z177)
  7,8-dihydropteroate + L-glutamate + ATP = 7,8-dihydrofolate + ADP + phosphate + H(+) [RHEA:23584]
